Lipid IV(A) biosynthesis in Candidatus Methylopumilus planktonicus

Class: Glycolipid biosynthesis. Proteins placed by automatic annotation (unreviewed entries).

Sub-pathway: lipid IV(A) from (3R)-3-hydroxytetradecanoyl-[acyl-carrier-protein] and UDP-N-acetyl-alpha-D-glucosamine
Step 1 of 6: acyl-[acyl-carrier-protein]--UDP-N-acetylglucosamine O-acyltransferase (EC 2.3.1.129). Genes: lpxA (BN1208_0775, A0A0D6EVY3)
  a (3R)-hydroxyacyl-[ACP] + UDP-N-acetyl-alpha-D-glucosamine = a UDP-3-O-[(3R)-3-hydroxyacyl]-N-acetyl-alpha-D-glucosamine + holo-[ACP] [RHEA:67812]
Step 2 of 6: UDP-3-O-acyl-N-acetylglucosamine deacetylase (EC 3.5.1.108). Genes: lpxC (BN1208_1165, A0A0D6EX36)
  a UDP-3-O-[(3R)-3-hydroxyacyl]-N-acetyl-alpha-D-glucosamine + H2O = a UDP-3-O-[(3R)-3-hydroxyacyl]-alpha-D-glucosamine + acetate [RHEA:67816]
Step 4 of 6: UDP-2,3-diacylglucosamine diphosphatase (EC 3.6.1.54). Genes: lpxH (BN1208_0306, A0A0D6ETX6)
  UDP-2-N,3-O-bis[(3R)-3-hydroxytetradecanoyl]-alpha-D-glucosamine + H2O = 2-N,3-O-bis[(3R)-3-hydroxytetradecanoyl]-alpha-D-glucosaminyl 1-phosphate + UMP + 2 H(+) [RHEA:25213]
Step 6 of 6: tetraacyldisaccharide 4'-kinase (EC 2.7.1.130). Genes: lpxK (BN1208_0399, A0A0D6EVJ6)
  a lipid A disaccharide + ATP = a lipid IVA + ADP + H(+) [RHEA:67840]
